# Lysine degradation - Actinocatenispora sera
KEGG pathway aser00310
Organism: Actinocatenispora sera (Prokaryotes > Bacteria > Actinomycetota > Actinocatenispora)
Derived from the reference map by orthology, which does not show that the pathway is active here.
Class: Metabolism > Amino acid metabolism

Reactions
- 5-Oxopentanoate <=> Glutarate. 5-Oxopentanoate + NAD+ + H2O <=> Glutarate + NADH + H+ (R02401, EC 1.2.1.20). Catalysed by succinate-semialdehyde dehydrogenase / glutarate-semialdehyde dehydrogenase: gabD (Asera_48320), Asera_53130.
- Glutaryl-CoA => Crotonoyl-CoA. Glutaryl-CoA + Electron-transferring flavoprotein <=> Crotonoyl-CoA + Reduced electron-transferring flavoprotein + CO2 (R02488, EC 1.3.8.6). Catalysed by glutaryl-CoA dehydrogenase: Asera_45230.
- Crotonoyl-CoA => (S)-3-Hydroxybutanoyl-CoA. (S)-3-Hydroxybutanoyl-CoA <=> Crotonoyl-CoA + H2O (R03026, EC 4.2.1.17). Catalysed by enoyl-CoA hydratase: Asera_53360.
- Acetoacetyl-CoA => Acetyl-CoA. 2 Acetyl-CoA <=> CoA + Acetoacetyl-CoA (R00238, EC 2.3.1.9). Catalysed by acetyl-CoA C-acetyltransferase: atoB_1 (Asera_01650), atoB_2 (Asera_33730), Asera_53940.
- Enzyme N6-(dihydrolipoyl)lysine => Enzyme N6-(lipoyl)lysine. Enzyme N6-(dihydrolipoyl)lysine + NAD+ <=> Enzyme N6-(lipoyl)lysine + NADH + H+ (R07618, EC 1.8.1.4). Catalysed by dihydrolipoyl dehydrogenase: pdhD_2 (Asera_17690), pdhD_3 (Asera_36310).
- L-Lysine <=> (3S)-3,6-Diaminohexanoate (R00461, EC 5.4.3.2). Catalysed by lysine 2,3-aminomutase: kamA (Asera_45330).
- (3S)-3,6-Diaminohexanoate <=> (3S,5S)-3,5-Diaminohexanoate (R03275, EC 5.4.3.3). Catalysed by beta-lysine 5,6-aminomutase alpha subunit: Asera_45360; beta-lysine 5,6-aminomutase beta subunit: Asera_45370.
- (3S,5S)-3,5-Diaminohexanoate <=> (S)-5-Amino-3-oxohexanoic acid. (3S,5S)-3,5-Diaminohexanoate + H2O + NAD+ <=> (S)-5-Amino-3-oxohexanoic acid + Ammonia + NADH + H+ (R03349, EC 1.4.1.11). Catalysed by L-erythro-3,5-diaminohexanoate dehydrogenase: kdd (Asera_45340).
- (S)-5-Amino-3-oxohexanoic acid => Acetoacetate + L-3-Aminobutyryl-CoA. (S)-5-Amino-3-oxohexanoic acid + Acetyl-CoA <=> L-3-Aminobutyryl-CoA + Acetoacetate (R10564, EC 2.3.1.247). Catalysed by 3-keto-5-aminohexanoate cleavage enzyme: Asera_06810.
- L-3-Aminobutyryl-CoA => Crotonoyl-CoA. L-3-Aminobutyryl-CoA <=> Crotonoyl-CoA + Ammonia (R03030, EC 4.3.1.14). Catalysed by 3-aminobutyryl-CoA ammonia-lyase: Asera_45380.
- D-Lysine <=> (2R,5S)-2,5-Diaminohexanoate (R02852, EC 5.4.3.3). Catalysed by beta-lysine 5,6-aminomutase alpha subunit: Asera_45360; beta-lysine 5,6-aminomutase beta subunit: Asera_45370.
- 4-Trimethylammoniobutanal => 4-Trimethylammoniobutanoate. 4-Trimethylammoniobutanal + NAD+ + H2O <=> 4-Trimethylammoniobutanoate + NADH + H+ (R03283, EC 1.2.1.3). Catalysed by aldehyde dehydrogenase (NAD+): Asera_00670.
